MapMan bin: Nucleotide metabolism > purines > catabolism > allantoinase
Species: Ananas comosus
Database: MapMan bin assignment (PLAZA 5.0)
Identifier: 6.1.5.7
Parent bin: Nucleotide metabolism > purines > catabolism

Genes assigned to this bin (1):
- Aco010292
